Organism: Halomonas urumqiensis. Proteins placed by automatic annotation (unreviewed entries).

Other members. Genes: C1H70_16490 (A0A2N7UD20)

Pathway: nitrate reduction (assimilation) (nitrogen metabolism) in Halomonas urumqiensis.
